AGORA2 Collinsella aerofaciens ERR2230145: NAD metabolism
Organism: Collinsella aerofaciens ERR2230145
14 reactions and 9 genes.

- L-aspartate + Water + O2 => Hydrogen peroxide + Ammonium + Oxaloacetate in the cytosol. L-aspartate oxidase (EC 1.4.3.16), encoded by ERR2230145.contigs.RAST.CDS.1207. MetaNetX MNXR81763.
- L-aspartate + Fumarate => proton + Iminoaspartate + Succinate in the cytosol. L-aspartate oxidase (EC 1.4.3.16), no gene assigned.
- Dihydroxyacetone phosphate + Iminoaspartate => 2 Water + hydrogenphosphate + quinolinate(2-) in the cytosol. quinolinate synthase (EC 4.1.99.-), encoded by ERR2230145.contigs.RAST.CDS.1206. MetaNetX MNXR84092.
- 2 proton + 5-Phospho-alpha-D-ribose 1-diphosphate + quinolinate(2-) => Carbon dioxide + Nicotinate D-ribonucleotide + Diphosphate in the cytosol. Nicotinate-Nucleotide Diphosphorylase (Carboxylating) (EC 2.4.2.19), encoded by ERR2230145.contigs.RAST.CDS.1208. Rhea 12736; KEGG R03348; MetaNetX MNXR101980.
- ATP + proton + Nicotinate D-ribonucleotide => Deamino-NAD+ + Diphosphate in the cytosol. Nicotinate-Nucleotide Adenylyltransferase (EC 2.7.7.1, 2.7.7.18), encoded by ERR2230145.contigs.RAST.CDS.1152. Rhea 22863; KEGG R03005; MetaNetX MNXR101978.
- ATP + Deamino-NAD+ + Ammonium => AMP + proton + Nicotinamide adenine dinucleotide + Diphosphate in the cytosol. NAD synthase (nh3) (EC 6.3.1.5, 6.3.5.1), encoded by ERR2230145.contigs.RAST.CDS.431. Rhea 21191; KEGG R00189; MetaNetX MNXR101897.
- ATP + Deamino-NAD+ + L-glutamine + Water => AMP + L-glutamate + proton + Nicotinamide adenine dinucleotide + Diphosphate in the cytosol. NAD Synthase (Glutamine-Hydrolysing) (EC 6.3.5.1), encoded by ERR2230145.contigs.RAST.CDS.431. Rhea 24387; KEGG R00257; MetaNetX MNXR97678.
- 5,6-Dimethylbenzimidazole + Nicotinate D-ribonucleotide => N1-(5-Phospho-alpha-D-ribosyl)-5,6-dimethylbenzimidazole + proton + Nicotinate in the cytosol. Nicotinate-nucleotide dimethylbenzimidazole phosphoribosyltransferase (EC 2.4.2.21), encoded by ERR2230145.contigs.RAST.CDS.1970. MetaNetX MNXR3837.
- proton + Nicotinate + 5-Phospho-alpha-D-ribose 1-diphosphate => Nicotinate D-ribonucleotide + Diphosphate in the cytosol. NAPRTase (EC 2.4.2.11), encoded by ERR2230145.contigs.RAST.CDS.1006. MetaNetX MNXR101910.
- proton + Nicotinate + alpha-D-Ribose 1-phosphate <=> Nicotinate D-ribonucleoside + hydrogenphosphate in the cytosol. nucleotide phosphatase (EC 2.4.2.1), encoded by ERR2230145.contigs.RAST.CDS.1918. MetaNetX MNXR3856.
- L-aspartate + O2 => Hydrogen peroxide + proton + Iminoaspartate in the cytosol. L-aspartate oxidase (EC 1.4.3.16), encoded by ERR2230145.contigs.RAST.CDS.1207. MetaNetX MNXR81767.
- ATP + Nicotinamide adenine dinucleotide => ADP + proton + Nicotinamide adenine dinucleotide phosphate in the cytosol. NAD Kinase (EC 2.7.1.23), encoded by ERR2230145.contigs.RAST.CDS.1945. Rhea 18632; KEGG R00104; MetaNetX MNXR101882.
- dTTP + Nicotinamide adenine dinucleotide => dTDP + proton + Nicotinamide adenine dinucleotide phosphate in the cytosol. NAD kinase (dTTP) (EC 2.7.1.23), encoded by ERR2230145.contigs.RAST.CDS.1945. MetaNetX MNXR94325.
- hydrogenphosphate + N-Ribosylnicotinamide <=> proton + Nicotinamide + alpha-D-Ribose 1-phosphate in the cytosol. Purine-Nucleoside Phosphorylase (EC 2.4.2.-, 2.4.2.1), encoded by ERR2230145.contigs.RAST.CDS.1918. KEGG R02294; MetaNetX MNXR103048.

Genes: ERR2230145.contigs.RAST.CDS.1207, ERR2230145.contigs.RAST.CDS.1945, ERR2230145.contigs.RAST.CDS.431, ERR2230145.contigs.RAST.CDS.1006, ERR2230145.contigs.RAST.CDS.1152, ERR2230145.contigs.RAST.CDS.1970, ERR2230145.contigs.RAST.CDS.1208, ERR2230145.contigs.RAST.CDS.1918, ERR2230145.contigs.RAST.CDS.1206